# ABC transporters - Micrococcus sp. KBS0714
KEGG pathway mick02010
Organism: Micrococcus sp. KBS0714 (Prokaryotes > Bacteria > Actinomycetota > Micrococcus)
Derived from the reference map by orthology, which does not show that the pathway is active here.
Class: Environmental Information Processing > Membrane transport

Interactions and regulation (reference wiring, genes placed by orthology):
  Orthophosphate is linked to the complex of B1A86_00000545 [pstB] + pstA + pstC + pstS (relation type not given).
  Teichoic acid is linked to the complex of B1A86_00004460 [tagH] + B1A86_00004465 [tagG] (relation type not given).
  Alkanesulfonate is linked to the complex of B1A86_00001020 [ssuB]/B1A86_00004940 [ssuB] + B1A86_00001010 [ssuC]/B1A86_00004945 [ssuC] + B1A86_00001015 [ssuA] (relation type not given).
  Lipo-oligosaccharide is linked to the complex of B1A86_00002100 [nodI] + B1A86_00002105 [nodJ] (relation type not given).
  Hemine is linked to the complex of B1A86_00009230 [hrtA] + B1A86_00009225 [hrtB] (relation type not given).
  Thiamine is linked to the complex of B1A86_00009650 [thiQ] + B1A86_00009645 [thiP] + B1A86_00009640 [thiB] (relation type not given).
  Fe3+ is linked to the complex of B1A86_00002865 [afuC] + B1A86_00002870 [afuB] + B1A86_00002875 [afuA] (relation type not given).
  L-Glutamate is linked to the complex of B1A86_00007740 [gluA] + B1A86_00007755 [gluD] + B1A86_00007750 [gluC] + B1A86_00007745 [gluB] (relation type not given).
  Lipoprotein is linked to B1A86_00010680 [lolD] (relation type not given).
  Maltose/Maltodextrin is linked to ugpC (relation type not given).
  Betaine/Choline/L-Proline is linked to the complex of B1A86_00011210 [opuA]/B1A86_00007900 [opuA] + B1A86_00011200 [opuBD] group (B1A86_00011200 [opuBD], B1A86_00011205 [opuBD], B1A86_00007895 [opuBD], B1A86_00007905 [opuBD]) + B1A86_00011195 [opuC]/B1A86_00007890 [opuC] (relation type not given).
  Galactose oligosaccharide/Cyclomaltodextrin/Maltodextrin is linked to the complex of ugpC + B1A86_00011000 [ganQ] + B1A86_00011005 [ganP] + B1A86_00011010 [cycB] (relation type not given).
  Melibiose/Raffinose/Isomaltotriose is linked to ugpC (relation type not given).
  Mannitol/D-Sorbitol is linked to ugpC (relation type not given).
  D-Methionine is linked to the complex of B1A86_00005140 [metN] + B1A86_00005145 [metI] + B1A86_00005135 [metQ] (relation type not given).
  Sucrose/Maltose/alpha,alpha-Trehalose is linked to ugpC (relation type not given).
  alpha,alpha-Trehalose/Maltose is linked to the complex of B1A86_00002055 [thuG] + B1A86_00002050 [thuF] + B1A86_00002045 [thuE] (relation type not given).
  Glutathione is linked to the complex of B1A86_00007805 [gsiD] + B1A86_00007810 [gsiC] + B1A86_00007815 [gsiB] (relation type not given).
  Cellobiose is linked to ugpC (relation type not given).
  alpha-1,5-L-Arabinobiose/alpha-1,5-L-Arabinotriose/alpha-1,5-L-Arabinotetraose is linked to ugpC (relation type not given).
  Chitobiose is linked to ugpC (relation type not given).
  Coelichelin/Fe-enterobactin is linked to the complex of B1A86_00010840 [fagD] + B1A86_00010845 [fepD] + B1A86_00010855 [fepC] + B1A86_00010850 [fepG] (relation type not given).
  D-Glucose/D-Mannose is linked to ugpC (relation type not given).
  Adenosine/Inosine/Uridine is linked to the complex of B1A86_00002185 [bmpA] + B1A86_00002200 [nupC] + B1A86_00002190 [nupA] + B1A86_00002195 [nupB] (relation type not given).
  Biotin is linked to the complex of B1A86_00010235 [bioN] + B1A86_00010240 [bioM] + B1A86_00010245 [bioY] (relation type not given).
  Biotin is linked to B1A86_00010245 [bioY] (relation type not given).

Genes:
  B1A86_00001015: aliphatic sulfonate ABC transporter substrate-binding protein [K15553]
  B1A86_00001010: ABC transporter permease [K15554]
  B1A86_00004945: ABC transporter permease subunit [K15554]
  B1A86_00001020: ABC transporter ATP-binding protein [K15555; EC 7.6.2.14]
  B1A86_00004940: ABC transporter ATP-binding protein [K15555; EC 7.6.2.14]
  B1A86_00002875: iron ABC transporter substrate-binding protein [K02012]
  B1A86_00002870: iron ABC transporter permease [K02011]
  B1A86_00002865: ABC transporter ATP-binding protein [K02010; EC 7.2.2.7]
  B1A86_00009640: thiamine ABC transporter substrate-binding protein [K02064]
  B1A86_00009645: iron ABC transporter permease [K02063]
  B1A86_00009650: ABC transporter ATP-binding protein [K02062; EC 7.6.2.15]
  B1A86_00011195: ABC transporter substrate-binding protein [K05845]
  B1A86_00007890: glycine betaine ABC transporter substrate-binding protein [K05845]
  B1A86_00011200: ABC transporter permease subunit [K05846]
  B1A86_00011205: ABC transporter permease subunit [K05846]
  B1A86_00007895: ABC transporter permease [K05846]
  B1A86_00007905: ABC transporter permease [K05846]
  B1A86_00011210: ATP-binding cassette domain-containing protein [K05847; EC 7.6.2.9]
  B1A86_00007900: ATP-binding cassette domain-containing protein [K05847; EC 7.6.2.9]
  ugpC (B1A86_00011020): sn-glycerol-3-phosphate ABC transporter ATP-binding protein UgpC [K10112; EC 7.5.2.-]
  ugpC (B1A86_00002060): sn-glycerol-3-phosphate ABC transporter ATP-binding protein UgpC [K10112; EC 7.5.2.-]
  B1A86_00011010: maltose ABC transporter substrate-binding protein [K15770]
  B1A86_00011005: ABC transporter permease subunit [K15771]
  B1A86_00011000: sugar ABC transporter permease [K15772]
  B1A86_00002045: extracellular solute-binding protein [K10236]
  B1A86_00002050: sugar ABC transporter permease [K10237]
  B1A86_00002055: carbohydrate ABC transporter permease [K10238]
  B1A86_00002185: BMP family ABC transporter substrate-binding protein [K07335]
  B1A86_00002195: ABC transporter permease [K23535]
  B1A86_00002200: ABC transporter permease [K23536]
  B1A86_00002190: ABC transporter ATP-binding protein [K23537]
  pstS (B1A86_00000530): phosphate ABC transporter substrate-binding protein PstS [K02040]
  pstC (B1A86_00000535): phosphate ABC transporter permease subunit PstC [K02037]
  pstA (B1A86_00000540): phosphate ABC transporter permease PstA [K02038]
  B1A86_00000545: phosphate ABC transporter ATP-binding protein [K02036; EC 7.3.2.1]
  B1A86_00007745: glutamate ABC transporter substrate-binding protein [K10005]
  B1A86_00007750: ABC transporter permease subunit [K10006]
  B1A86_00007755: amino acid ABC transporter permease [K10007]
  B1A86_00007740: amino acid ABC transporter ATP-binding protein [K10008; EC 7.4.2.1]
  B1A86_00005135: NLPA lipoprotein [K02073]
  B1A86_00005145: ABC transporter permease [K02072]
  B1A86_00005140: methionine ABC transporter ATP-binding protein [K02071]
  B1A86_00007815: ABC transporter family substrate-binding protein [K13889]
  B1A86_00007810: ABC transporter permease subunit [K13890]
  B1A86_00007805: ABC transporter permease [K13891]
  B1A86_00010840: iron-siderophore ABC transporter substrate-binding protein [K25286]
  B1A86_00010845: iron ABC transporter permease [K23186]
  B1A86_00010850: iron ABC transporter permease [K23187]
  B1A86_00010855: ABC transporter ATP-binding protein [K23188; EC 7.2.2.17, 7.2.2.-]
  B1A86_00010245: BioY family protein [K03523]
  B1A86_00010235: energy-coupling factor transporter transmembrane protein EcfT [K16783]
  B1A86_00010240: ABC transporter ATP-binding protein [K16784; EC 7.6.2.-]
  B1A86_00004465: ABC transporter permease [K09692]
  B1A86_00004460: ABC transporter ATP-binding protein [K09693; EC 7.5.2.4]
  B1A86_00002105: ABC transporter [K09694]
  B1A86_00002100: ABC transporter ATP-binding protein [K09695]
  B1A86_00009225: ABC transporter permease [K09813]
  B1A86_00009230: ABC transporter ATP-binding protein [K09814; EC 7.6.2.-]
  B1A86_00010680: ABC transporter ATP-binding protein [K09810; EC 7.6.2.-]
  B1A86_00010700: ABC transporter ATP-binding protein [K18887]
  B1A86_00010695: ABC transporter ATP-binding protein [K18888]
  cydC (B1A86_00006545): thiol reductant ABC exporter subunit CydC [K16014]
  B1A86_00011160: ABC-F family ATP-binding cassette domain-containing protein [K18230]
